Methylglyoxal degradation in Rouxiella badensis

Class: Secondary metabolite metabolism. Proteins placed by automatic annotation (unreviewed entries).

Sub-pathway: (R)-lactate from methylglyoxal
Step 1 of 2: lactoylglutathione lyase (EC 4.4.1.5). Genes: BS640_12395 (A0A1X0WES0)
  (R)-S-lactoylglutathione = methylglyoxal + glutathione [RHEA:19069]
Step 2 of 2: hydroxyacylglutathione hydrolase (EC 3.1.2.6). Genes: gloB (BS640_15675, A0A1X0WCR4)
  an S-(2-hydroxyacyl)glutathione + H2O = a 2-hydroxy carboxylate + glutathione + H(+) [RHEA:21864]
